Organism: Olea europaea
Source: MapMan bin assignment (PLAZA 5.0)

Genes assigned to this bin (2):
- Oeu006411.1
- Oeu010974.1

MapMan bin: Enzyme classification > EC_3 hydrolases > EC_3.5 hydrolase acting on carbon-nitrogen bond, other than peptide bond
Identifier: 50.3.5
Parent bin: Enzyme classification > EC_3 hydrolases
